# C5-Branched dibasic acid metabolism - Lelliottia jeotgali
KEGG pathway lef00660
Organism: Lelliottia jeotgali (Prokaryotes > Bacteria > Enterobacteria > Lelliottia)
The steps and any description are KEGG's general ones. This genome's genes are matched to them by orthology.
Class: Metabolism > Carbohydrate metabolism

Isoleucine biosynthesis, pyruvate => 2-oxobutanoate (module M00535, partly present)
(1) Pyruvate => (R)-2-Methylmalate. Reaction R07399. No gene is listed for this step.
(2) (R)-2-Methylmalate <=> 2-Methylmaleate. (R)-2-Methylmalate <=> 2-Methylmaleate + H2O (R03896, EC 4.2.1.35). Catalysed by 3-isopropylmalate/(R)-2-methylmalate dehydratase large subunit: LJPFL01_0710; 3-isopropylmalate/(R)-2-methylmalate dehydratase small subunit: LJPFL01_0709.
(3) 2-Methylmaleate <=> D-erythro-3-Methylmalate. 2-Methylmaleate + H2O <=> D-erythro-3-Methylmalate (R03898, EC 4.2.1.35). Catalysed by 3-isopropylmalate/(R)-2-methylmalate dehydratase large subunit: LJPFL01_0710; 3-isopropylmalate/(R)-2-methylmalate dehydratase small subunit: LJPFL01_0709.
(4) D-erythro-3-Methylmalate <=> 2-Oxobutanoate. 2-Oxobutanoate + CO2 + NADH + H+ <=> D-erythro-3-Methylmalate + NAD+ (R00994, EC 1.1.1.85). Catalysed by 3-isopropylmalate dehydrogenase: LJPFL01_0711.

Further reactions
* Pyruvate => (S)-2-Acetolactate. (S)-2-Acetolactate + CO2 <=> 2 Pyruvate (R00226, EC 2.2.1.6). Catalysed by acetolactate synthase I/II/III large subunit: LJPFL01_0028, LJPFL01_0714, LJPFL01_4134; acetolactate synthase I/III small subunit: LJPFL01_0029, LJPFL01_0715; acetolactate synthase II small subunit: LJPFL01_4133.
* Itaconate <=> Itaconyl-CoA. ATP + Itaconate + CoA <=> ADP + Orthophosphate + Itaconyl-CoA (R02404, EC 6.2.1.5). Catalysed by succinyl-CoA synthetase alpha subunit: LJPFL01_1285; succinyl-CoA synthetase beta subunit: LJPFL01_1284.
